Organism: Porticoccaceae bacterium LTM1, genome GCA_030252795.1 (Gammaproteobacteria); 3 of 15 orthologous groups of one pathway present.

- NuoI, Formate hydrogenlyase subunit 6/NADH:ubiquinone oxidoreductase 23 kD subunit (chain I) (COG1143; EC 7.1.1.2): QP938_03325 (WIO74948.1, 596 aa)
  a ubiquinone + NADH + 5 H(+)(in) = a ubiquinol + NAD(+) + 4 H(+)(out)
- NuoF, NADH:ubiquinone oxidoreductase, NADH-binding 51 kD subunit (chain F) (COG1894; EC 7.1.1.2): QP938_12085 (WIO74027.1, 513 aa)
  a ubiquinone + NADH + 5 H(+)(in) = a ubiquinol + NAD(+) + 4 H(+)(out)
- NuoE, NADH:ubiquinone oxidoreductase 24 kD subunit (chain E) (COG1905; EC 7.1.1.2): QP938_12090 (WIO74028.1, 169 aa)
  a ubiquinone + NADH + 5 H(+)(in) = a ubiquinol + NAD(+) + 4 H(+)(out)
Not found in this genome: NuoB (COG0377), NuoD (COG0649), NuoK (COG0713), NuoA (COG0838), NuoJ (COG0839), NuoC (COG0852), NuoH (COG1005), NuoN (COG1007), NuoM (COG1008), NuoL (COG1009), NuoG (COG1034), NDUFA12 (COG3761)

Pathway or system: NADH dehydrogenase.
